A KEGG organism pathway
Organism: Oceaniferula spumae (Prokaryotes > Bacteria > Verrucomicrobiota > Oceaniferula)
Projected from a reference pathway through KEGG orthologs, so not all of it need apply to this organism.

Genes
  NT6N_38710: exonuclease [K02342; EC 2.7.7.7]
  NT6N_25490: DNA-directed DNA polymerase [K02337; EC 2.7.7.7]
  NT6N_00430: hypothetical protein [K02343; EC 2.7.7.7]
  holB (NT6N_00880): (GenBank) DNA polymerase III subunit delta' [K02341; EC 2.7.7.7]
  holA (NT6N_25400): (GenBank) DNA polymerase III subunit delta [K02340; EC 2.7.7.7]
  dnaN (NT6N_00020): (GenBank) DNA polymerase III subunit beta [K02338; EC 2.7.7.7]
  dnaB (NT6N_37360): (GenBank) replicative DNA helicase [K02314; EC 5.6.2.3]
  NT6N_13080: hypothetical protein [K02316; EC 2.7.7.101]
  NT6N_17770: hypothetical protein [K03111]
  rnhA (NT6N_02380): (GenBank) ribonuclease HI [K03469; EC 3.1.26.4]
  rnhB (NT6N_02650): (GenBank) ribonuclease HII [K03470; EC 3.1.26.4]
  rnhC (NT6N_10090): (GenBank) ribonuclease HIII [K03471; EC 3.1.26.4]
  polA (NT6N_31050): (GenBank) DNA polymerase I [K02335; EC 2.7.7.7]
  ligA (NT6N_25050): (GenBank) DNA ligase [K01972; EC 6.5.1.2]

The pathway described above: DNA replication - Oceaniferula spumae
KEGG pathway osu03030
Class: Genetic Information Processing > Replication and repair

A complex network of interacting proteins and enzymes is required for DNA replication. Generally, DNA replication follows a multistep enzymatic pathway. At the DNA replication fork, a DNA helicase (DnaB or MCM complex) precedes the DNA synthetic machinery and unwinds the duplex parental DNA in cooperation with the SSB or RPA. On the leading strand, replication occurs continuously in a 5 to 3 direction, whereas on the lagging strand, DNA replication occurs discontinuously by synthesis and joining of short Okazaki fragments. In prokaryotes, the leading strand replication apparatus consists of a DNA polymerase (pol III core), a sliding clamp (beta), and a clamp loader (gamma delta complex). The DNA primase (DnaG) is needed to form RNA primers. Normally, during replication of the lagging-strand DNA template, an RNA primer is removed either by an RNase H or by the 5 to 3 exonuclease activity of DNA pol I, and the DNA ligase joins the Okazaki fragments. In eukaryotes, three DNA polymerases (alpha, delta, and epsilon) have been identified. DNA primase forms a permanent complex with DNA polymerase alpha. PCNA and RFC function as a clamp and a clamp loader. FEN 1 and RNase H1 remove the RNA from the Okazaki fragments and DNA ligase I joins the DNA.
